One subsystem of EMBL GEMs Thermoflexus hugenholtzii JAD2, a genome-scale metabolic model of Thermoflexus hugenholtzii JAD2: 3 reactions and 1 gene.
The model file names no subsystems; reactions are grouped by the subsystem or pathway that their identifiers have in BiGG, VMH, KEGG or MetaCyc, so a group may be only a fragment of its pathway.

1. Mannase
   H2O + Mannotetraose => D-Mannose + Mannotriose (beta-1,4)  (cytosol)
   Genes: WP_088572425.1

2. Mannase
   H2O + Mannotriose (beta-1,4) => D-Mannose + Mannobiose (beta-1,4)  (cytosol)
   Genes: WP_088572425.1

3. Mannase
   H2O + Mannobiose (beta-1,4) => 2 D-Mannose  (cytosol)
   Genes: WP_088572425.1

Subsystem: Mannan Metabolism